Transcription from mitochondrial promoters

Organism: Saccharomyces cerevisiae
Source: Reactome R-SCE-75944; GO: mitochondrial transcription (GO:0006390)

Inferred computationally, by protein orthology, from the curated human pathway; names of forms and residue numbers follow that pathway's proteins.

References, PMID: 1809353, 7219536, 6883508, 6185947, 3018722, 9242913

Part of: Gene expression (Transcription)
Child pathways:
- Mitochondrial transcription initiation

Members (sub-pathways included) (7): ABF2, HMO1, IXR1, MTF1, NHP10, NHP6A, RPO41